One subsystem of EMBL GEMs Clostridium algidicarnis B3, a genome-scale metabolic model of Clostridium algidicarnis B3: 3 reactions and 6 genes.
The model file names no subsystems; reactions are grouped by the subsystem or pathway that their identifiers have in BiGG, VMH, KEGG or MetaCyc, so a group may be only a fragment of its pathway.

reaction | equation | compartment | EC | gene rule | PMID
Calcium transport via ABC system | ATP [cytosol] + H2O [cytosol] + Calcium [extracellular space] => ADP [cytosol] + Calcium [cytosol] + H+ [cytosol] + Phosphate [cytosol] | several | 3.6.3.8 | BV55_RS0111405 [WP_029452943_1] | -
Nitrite Reductase (NADH) | 5 H+ + 3 NADH + Nitrite => 2 H2O + 3 NAD+ + Ammonium | cytosol | 1.7.1.4 | BV55_RS0110865 [WP_029452847_1] | -
Thioredoxin reductase (NADPH) | H+ + NADPH + Oxidized thioredoxin => NADP+ + Reduced thioredoxin | cytosol | 1.8.1.9 | BV55_RS0100920 [WP_029450824_1] or WP_029451340.1 or trxB [WP_029452521_1] or WP_051652390.1 | -

Genes: BV55_RS0111405, BV55_RS0110865, BV55_RS0100920, WP_029451340.1, trxB, WP_051652390.1

Subsystem: Oxidative Phosphorylation